Organism: Brassica oleracea
Source: MapMan bin assignment (PLAZA 5.0)

Genes assigned to this bin (2):
- BolC1t00551H
- BolC7t46387H

MapMan bin: DNA damage response > homologous recombination repair (HR) > BRCC DNA-damage response complex > component NBA1
Identifier: 14.3.2.5
Parent bin: DNA damage response > homologous recombination repair (HR) > BRCC DNA-damage response complex
